Organism: Solanum tuberosum
Source: MapMan bin assignment (Mercator4 v7, UniTato)

Class-I transcription factor activity (6):
Soltu.DM.08G002010, Soltu.DM.02G030260, Soltu.DM.07G001900, Soltu.DM.12G003910, Soltu.DM.02G030280, Soltu.DM.07G004210

Class-II transcription factor (8):
Soltu.DM.04G002360, Soltu.DM.05G012520, Soltu.DM.05G017200, Soltu.DM.05G018860, Soltu.DM.07G014960, Soltu.DM.09G022940, Soltu.DM.10G002110, Soltu.DM.12G023800

Class-V transcription factor (7):
Soltu.DM.02G018950, Soltu.DM.06G021830, Soltu.DM.07G018020, Soltu.DM.07G018620, Soltu.DM.10G002110, Soltu.DM.12G022990, Soltu.DM.12G023110

Class-III transcription factor (4):
- LOC102582864 (zinc finger protein CONSTANS-LIKE 16-like)
- Soltu.DM.03G034030
- Soltu.DM.05G003170
- Soltu.DM.04G002000

Class-IV transcription factor (8):
Soltu.DM.01G050010 Soltu.DM.01G050220 Soltu.DM.02G024270 Soltu.DM.04G036140 Soltu.DM.06G028530 Soltu.DM.07G023300 Soltu.DM.12G005270 Soltu.DM.12G022350

MapMan bin: RNA biosynthesis > DNA-binding transcriptional regulation > other all-alpha-helix DNA-binding domain > BBX family
Identifier: 14.5.4.5
Parent bin: RNA biosynthesis > DNA-binding transcriptional regulation > other all-alpha-helix DNA-binding domain
Child terms with annotated genes: RNA biosynthesis > DNA-binding transcriptional regulation > other all-alpha-helix DNA-binding domain > BBX family > class-I transcription factor activity (6); RNA biosynthesis > DNA-binding transcriptional regulation > other all-alpha-helix DNA-binding domain > BBX family > class-II transcription factor (8); RNA biosynthesis > DNA-binding transcriptional regulation > other all-alpha-helix DNA-binding domain > BBX family > class-V transcription factor (7); RNA biosynthesis > DNA-binding transcriptional regulation > other all-alpha-helix DNA-binding domain > BBX family > class-III transcription factor (4); RNA biosynthesis > DNA-binding transcriptional regulation > other all-alpha-helix DNA-binding domain > BBX family > class-IV transcription factor (8)
